AMP biosynthesis via salvage pathway in Baudoinia panamericana UAMH 10762

Class: Purine metabolism. Proteins placed by automatic annotation (unreviewed entries).

Sub-pathway: AMP from adenine
Step 1 of 1: adenine phosphoribosyltransferase (EC 2.4.2.7). Genes: BAUCODRAFT_41030 (M2MSG5)
  AMP + diphosphate = 5-phospho-alpha-D-ribose 1-diphosphate + adenine [RHEA:16609]

Sub-pathway: AMP from adenosine
Step 1 of 1: adenosine kinase (EC 2.7.1.20). Genes: BAUCODRAFT_77899 (M2MZU5)
  adenosine + ATP = AMP + ADP + H(+) [RHEA:20824]
